Organism: Thermincola carboxydiphila JR. Proteins placed by automatic annotation (unreviewed entries).

Member: molybdopterin molybdotransferase (EC 2.10.1.1). Genes: TherJR_2229 (D5X9G8), TherJR_2230 (D5X9G9), TherJR_0757 (D5XCJ8), TherJR_0758 (D5XCJ9)
  adenylyl-molybdopterin + molybdate = Mo-molybdopterin + AMP + H(+) [RHEA:35047]
Member: GTP 3',8-cyclase (EC 4.1.99.22). Genes: moaA (TherJR_0759, D5XCK0)
  GTP + AH2 + S-adenosyl-L-methionine = (8S)-3',8-cyclo-7,8-dihydroguanosine 5'-triphosphate + 5'-deoxyadenosine + L-methionine + A + H(+) [RHEA:49576]
Member: cyclic pyranopterin monophosphate synthase (EC 4.6.1.17). Genes: moaC (TherJR_0760, D5XCK1)
  (8S)-3',8-cyclo-7,8-dihydroguanosine 5'-triphosphate = cyclic pyranopterin phosphate + diphosphate [RHEA:49580]

Pathway: molybdopterin biosynthesis (cofactor biosynthesis) in Thermincola carboxydiphila JR.
